# Zpz_sc00144.1.g00010.1.am.mk targets (part 1 of 2)

Organism: Zoysia pacifica
Source: PlantRegMap

Genes with the motif in their promoter (931):
Zpz_sc00001.1.g00090.1.sm.mk, Zpz_sc00001.1.g00180.1.sm.mkhc, Zpz_sc00001.1.g00320.1.sm.mk, Zpz_sc00001.1.g00450.1.am.mk, Zpz_sc00001.1.g00650.1.sm.mkhc, Zpz_sc00001.1.g00970.1.sm.mk, Zpz_sc00001.1.g02600.1.sm.mk, Zpz_sc00001.1.g03010.1.sm.mkhc, Zpz_sc00002.1.g00060.1.am.mk, Zpz_sc00002.1.g00330.1.sm.mk, Zpz_sc00002.1.g01580.1.am.mk, Zpz_sc00002.1.g01660.1.am.mk, Zpz_sc00004.1.g00770.1.sm.mk, Zpz_sc00004.1.g00800.1.am.mk, Zpz_sc00004.1.g01410.1.sm.mkhc, Zpz_sc00005.1.g00220.1.sm.mk, Zpz_sc00006.1.g00120.1.sm.mk, Zpz_sc00007.1.g00230.1.am.mk, Zpz_sc00007.1.g00520.1.am.mkhc, Zpz_sc00007.1.g01390.1.am.mk, Zpz_sc00007.1.g01410.1.sm.mk, Zpz_sc00007.1.g01430.1.sm.mk, Zpz_sc00007.1.g01690.1.am.mk, Zpz_sc00007.1.g01780.1.am.mk, Zpz_sc00008.1.g00920.1.am.mk,
Zpz_sc00008.1.g01300.1.am.mk, Zpz_sc00008.1.g01360.1.am.mk, Zpz_sc00010.1.g00200.1.am.mk, Zpz_sc00011.1.g00820.1.sm.mk, Zpz_sc00012.1.g00040.1.am.mk, Zpz_sc00015.1.g00020.1.sm.mk, Zpz_sc00015.1.g00700.1.am.mk, Zpz_sc00015.1.g00710.1.am.mkhc, Zpz_sc00015.1.g00830.1.am.mk, Zpz_sc00015.1.g00840.1.sm.mk, Zpz_sc00015.1.g00880.1.am.mk, Zpz_sc00016.1.g00270.1.sm.mk, Zpz_sc00016.1.g00340.1.am.mk, Zpz_sc00016.1.g01400.1.am.mk, Zpz_sc00017.1.g00540.1.am.mk, Zpz_sc00017.1.g01100.1.am.mk, Zpz_sc00018.1.g00840.1.am.mk, Zpz_sc00019.1.g00350.1.am.mk, Zpz_sc00020.1.g00770.1.sm.mkhc, Zpz_sc00021.1.g00070.1.sm.mk, Zpz_sc00021.1.g00590.1.am.mk, Zpz_sc00022.1.g00870.1.am.mk, Zpz_sc00026.1.g00780.1.am.mkhc, Zpz_sc00026.1.g00850.1.am.mk, Zpz_sc00027.1.g00810.1.sm.mk,
Zpz_sc00028.1.g00020.1.am.mk, Zpz_sc00031.1.g00070.1.sm.mk, Zpz_sc00033.1.g00090.1.am.mk, Zpz_sc00033.1.g00100.1.am.mk, Zpz_sc00033.1.g00320.1.am.mkhc, Zpz_sc00034.1.g00570.1.am.mk, Zpz_sc00036.1.g00720.1.am.mk, Zpz_sc00039.1.g00140.1.am.mk, Zpz_sc00039.1.g00310.1.am.mk, Zpz_sc00042.1.g00070.1.sm.mkhc, Zpz_sc00042.1.g00120.1.am.mk, Zpz_sc00046.1.g00460.1.sm.mk, Zpz_sc00046.1.g01040.1.sm.mkhc, Zpz_sc00048.1.g00670.1.sm.mkhc, Zpz_sc00048.1.g00720.1.am.mk, Zpz_sc00050.1.g00480.1.sm.mkhc, Zpz_sc00052.1.g00010.1.am.mk, Zpz_sc00054.1.g00300.1.am.mk, Zpz_sc00055.1.g00290.1.am.mk, Zpz_sc00055.1.g00830.1.sm.mkhc, Zpz_sc00058.1.g00530.1.sm.mkhc, Zpz_sc00059.1.g00060.1.sm.mkhc, Zpz_sc00060.1.g00390.1.am.mk, Zpz_sc00060.1.g00610.1.am.mk, Zpz_sc00061.1.g00010.1.am.mk,
Zpz_sc00061.1.g00050.1.am.mk, Zpz_sc00061.1.g00080.1.sm.mk, Zpz_sc00062.1.g00150.1.am.mkhc, Zpz_sc00062.1.g00650.1.sm.mk, Zpz_sc00062.1.g00700.1.am.mkhc, Zpz_sc00063.1.g00460.1.am.mk, Zpz_sc00064.1.g00340.1.am.mk, Zpz_sc00070.1.g00040.1.am.mk, Zpz_sc00073.1.g00320.1.sm.mkhc, Zpz_sc00074.1.g00370.1.am.mk, Zpz_sc00079.1.g00230.1.sm.mk, Zpz_sc00080.1.g00430.1.sm.mkhc, Zpz_sc00080.1.g00460.1.am.mk, Zpz_sc00083.1.g00110.1.am.mk, Zpz_sc00085.1.g00080.1.am.mk, Zpz_sc00086.1.g00170.1.sm.mk, Zpz_sc00086.1.g00720.1.sm.mkhc, Zpz_sc00086.1.g00750.1.am.mk, Zpz_sc00088.1.g00730.1.am.mk, Zpz_sc00091.1.g00040.1.es.mkhc, Zpz_sc00091.1.g00820.1.am.mk, Zpz_sc00093.1.g00180.1.sm.mkhc, Zpz_sc00095.1.g00670.1.am.mk, Zpz_sc00104.1.g00200.1.sm.mkhc, Zpz_sc00105.1.g00050.1.am.mk,
Zpz_sc00105.1.g00190.1.am.mk, Zpz_sc00108.1.g00110.1.am.mk, Zpz_sc00108.1.g00430.1.sm.mkhc, Zpz_sc00108.1.g00490.1.am.mk, Zpz_sc00110.1.g00040.1.am.mkhc, Zpz_sc00110.1.g00080.1.am.mkhc, Zpz_sc00110.1.g00440.1.sm.mkhc, Zpz_sc00110.1.g00670.1.am.mkhc, Zpz_sc00113.1.g00110.1.am.mk, Zpz_sc00114.1.g00040.1.sm.mk, Zpz_sc00115.1.g00010.1.am.mk, Zpz_sc00116.1.g00100.1.am.mk, Zpz_sc00118.1.g00210.1.sm.mk, Zpz_sc00119.1.g00160.1.am.mk, Zpz_sc00120.1.g00660.1.sm.mkhc, Zpz_sc00122.1.g00150.1.sm.mkhc, Zpz_sc00124.1.g00360.1.sm.mkhc, Zpz_sc00124.1.g00490.1.sm.mk, Zpz_sc00126.1.g00090.1.am.mk, Zpz_sc00126.1.g00230.1.sm.mk, Zpz_sc00127.1.g00400.1.sm.mk, Zpz_sc00131.1.g00200.1.sm.mk, Zpz_sc00132.1.g00160.1.sm.mk, Zpz_sc00134.1.g00720.1.es.mkhc, Zpz_sc00138.1.g00060.1.sm.mkhc,
Zpz_sc00138.1.g00120.1.am.mk, Zpz_sc00139.1.g00180.1.am.mk, Zpz_sc00139.1.g00200.1.am.mk, Zpz_sc00140.1.g00660.1.am.mkhc, Zpz_sc00141.1.g00080.1.sm.mkhc, Zpz_sc00141.1.g00230.1.am.mk, Zpz_sc00142.1.g00450.1.am.mk, Zpz_sc00146.1.g00020.1.am.mk, Zpz_sc00146.1.g00520.1.am.mk, Zpz_sc00146.1.g00570.1.am.mk, Zpz_sc00149.1.g00090.1.sm.mkhc, Zpz_sc00155.1.g00010.1.am.mk, Zpz_sc00158.1.g00090.1.am.mkhc, Zpz_sc00158.1.g00310.1.sm.mkhc, Zpz_sc00162.1.g00190.1.am.mk, Zpz_sc00164.1.g00290.1.sm.mkhc, Zpz_sc00166.1.g00190.1.am.mk, Zpz_sc00166.1.g00370.1.am.mk, Zpz_sc00168.1.g00260.1.sm.mk, Zpz_sc00168.1.g00540.1.am.mk, Zpz_sc00168.1.g00670.1.sm.mk, Zpz_sc00169.1.g00010.1.am.mk, Zpz_sc00172.1.g00220.1.sm.mkhc, Zpz_sc00172.1.g00330.1.sm.mkhc, Zpz_sc00172.1.g00420.1.am.mk,
Zpz_sc00173.1.g00060.1.sm.mk, Zpz_sc00177.1.g00060.1.am.mk, Zpz_sc00179.1.g00260.1.am.mk, Zpz_sc00180.1.g00080.1.sm.mkhc, Zpz_sc00181.1.g00160.1.am.mkhc, Zpz_sc00183.1.g00210.1.am.mk, Zpz_sc00183.1.g00340.1.sm.mkhc, Zpz_sc00184.1.g00170.1.am.mk, Zpz_sc00186.1.g00270.1.am.mk, Zpz_sc00186.1.g00280.1.am.mk, Zpz_sc00187.1.g00160.1.sm.mk, Zpz_sc00188.1.g00040.1.sm.mkhc, Zpz_sc00188.1.g00490.1.am.mk, Zpz_sc00189.1.g00110.1.am.mk, Zpz_sc00191.1.g00020.1.am.mk, Zpz_sc00194.1.g00590.1.am.mk, Zpz_sc00194.1.g00660.1.am.mk, Zpz_sc00196.1.g00540.1.sm.mkhc, Zpz_sc00197.1.g00350.1.am.mk, Zpz_sc00198.1.g00080.1.am.mk, Zpz_sc00198.1.g00110.1.am.mk, Zpz_sc00200.1.g00290.1.sm.mk, Zpz_sc00200.1.g00390.1.am.mkhc, Zpz_sc00200.1.g00480.1.sm.mk, Zpz_sc00201.1.g00230.1.am.mk,
Zpz_sc00203.1.g00130.1.am.mk, Zpz_sc00203.1.g00140.1.am.mk, Zpz_sc00208.1.g00090.1.sm.mkhc, Zpz_sc00210.1.g00490.1.sm.mkhc, Zpz_sc00211.1.g00010.1.sm.mk, Zpz_sc00216.1.g00060.1.am.mk, Zpz_sc00216.1.g00070.1.am.mkhc, Zpz_sc00218.1.g00240.1.am.mk, Zpz_sc00220.1.g00150.1.sm.mkhc, Zpz_sc00223.1.g00190.1.am.mkhc, Zpz_sc00225.1.g00060.1.am.mkhc, Zpz_sc00226.1.g00150.1.am.mk, Zpz_sc00227.1.g00210.1.am.mk, Zpz_sc00227.1.g00440.1.am.mk, Zpz_sc00227.1.g00450.1.am.mk, Zpz_sc00230.1.g00150.1.am.mk, Zpz_sc00232.1.g00390.1.am.mk, Zpz_sc00233.1.g00120.1.am.mk, Zpz_sc00235.1.g00280.1.sm.mk, Zpz_sc00236.1.g00460.1.am.mk, Zpz_sc00236.1.g00520.1.am.mk, Zpz_sc00237.1.g00470.1.am.mk, Zpz_sc00238.1.g00430.1.am.mk, Zpz_sc00238.1.g00440.1.am.mk, Zpz_sc00238.1.g00560.1.am.mk,
Zpz_sc00241.1.g00130.1.am.mk, Zpz_sc00241.1.g00270.1.sm.mkhc, Zpz_sc00244.1.g00040.1.am.mk, Zpz_sc00251.1.g00080.1.am.mk, Zpz_sc00253.1.g00110.1.am.mk, Zpz_sc00258.1.g00010.1.am.mk, Zpz_sc00258.1.g00030.1.am.mk, Zpz_sc00258.1.g00380.1.am.mk, Zpz_sc00258.1.g00390.1.am.mk, Zpz_sc00259.1.g00100.1.sm.mkhc, Zpz_sc00261.1.g00370.1.am.mk, Zpz_sc00265.1.g00020.1.sm.mk, Zpz_sc00267.1.g00070.1.am.mk, Zpz_sc00267.1.g00370.1.am.mk, Zpz_sc00268.1.g00360.1.sm.mkhc, Zpz_sc00270.1.g00070.1.sm.mk, Zpz_sc00271.1.g00100.1.sm.mk, Zpz_sc00273.1.g00170.1.sm.mk, Zpz_sc00278.1.g00260.1.sm.mkhc, Zpz_sc00279.1.g00190.1.sm.mkhc, Zpz_sc00279.1.g00540.1.am.mkhc, Zpz_sc00281.1.g00340.1.sm.mk, Zpz_sc00282.1.g00340.1.sm.mkhc, Zpz_sc00282.1.g00370.1.am.mk, Zpz_sc00286.1.g00090.1.sm.mkhc,
Zpz_sc00287.1.g00020.1.sm.mk, Zpz_sc00291.1.g00060.1.am.mk, Zpz_sc00291.1.g00330.1.am.mk, Zpz_sc00292.1.g00080.1.am.mkhc, Zpz_sc00294.1.g00230.1.am.mk, Zpz_sc00294.1.g00410.1.am.mk, Zpz_sc00299.1.g00110.1.sm.mk, Zpz_sc00299.1.g00120.1.am.mk, Zpz_sc00307.1.g00110.1.am.mk, Zpz_sc00310.1.g00090.1.am.mkhc, Zpz_sc00311.1.g00040.1.sm.mkhc, Zpz_sc00311.1.g00430.1.am.mk, Zpz_sc00311.1.g00480.1.am.mk, Zpz_sc00312.1.g00080.1.am.mk, Zpz_sc00314.1.g00050.1.sm.mk, Zpz_sc00315.1.g00110.1.am.mk, Zpz_sc00322.1.g00320.1.sm.mk, Zpz_sc00322.1.g00510.1.am.mk, Zpz_sc00323.1.g00020.1.sm.mk, Zpz_sc00324.1.g00270.1.sm.mkhc, Zpz_sc00327.1.g00040.1.sm.mk, Zpz_sc00330.1.g00170.1.es.mkhc, Zpz_sc00334.1.g00060.1.am.mk, Zpz_sc00334.1.g00180.1.am.mk, Zpz_sc00338.1.g00140.1.sm.mkhc,
Zpz_sc00341.1.g00070.1.sm.mkhc, Zpz_sc00342.1.g00030.1.sm.mk, Zpz_sc00342.1.g00120.1.sm.mkhc, Zpz_sc00347.1.g00160.1.am.mk, Zpz_sc00350.1.g00250.1.sm.mk, Zpz_sc00351.1.g00090.1.sm.mkhc, Zpz_sc00353.1.g00070.1.sm.mkhc, Zpz_sc00357.1.g00290.1.am.mkhc, Zpz_sc00361.1.g00380.1.am.mk, Zpz_sc00363.1.g00180.1.sm.mkhc, Zpz_sc00366.1.g00360.1.am.mkhc, Zpz_sc00367.1.g00020.1.sm.mkhc, Zpz_sc00367.1.g00030.1.am.mk, Zpz_sc00370.1.g00100.1.am.mk, Zpz_sc00370.1.g00230.1.sm.mkhc, Zpz_sc00375.1.g00160.1.am.mk, Zpz_sc00378.1.g00210.1.am.mk, Zpz_sc00378.1.g00230.1.sm.mkhc, Zpz_sc00379.1.g00140.1.sm.mk, Zpz_sc00380.1.g00020.1.am.mk, Zpz_sc00381.1.g00210.1.sm.mk, Zpz_sc00381.1.g00380.1.am.mk, Zpz_sc00381.1.g00390.1.am.mk, Zpz_sc00383.1.g00050.1.am.mk, Zpz_sc00385.1.g00040.1.sm.mk,
Zpz_sc00387.1.g00100.1.sm.mk, Zpz_sc00389.1.g00240.1.am.mk, Zpz_sc00389.1.g00250.1.am.mk, Zpz_sc00390.1.g00200.1.sm.mk, Zpz_sc00393.1.g00080.1.am.mk, Zpz_sc00400.1.g00100.1.am.mk, Zpz_sc00403.1.g00030.1.sm.mk, Zpz_sc00403.1.g00140.1.sm.mkhc, Zpz_sc00404.1.g00120.1.sm.mk, Zpz_sc00404.1.g00150.1.sm.mk, Zpz_sc00404.1.g00220.1.am.mkhc, Zpz_sc00405.1.g00250.1.am.mk, Zpz_sc00407.1.g00030.1.am.mk, Zpz_sc00408.1.g00060.1.am.mk, Zpz_sc00409.1.g00090.1.am.mk, Zpz_sc00410.1.g00220.1.sm.mk, Zpz_sc00414.1.g00240.1.sm.mkhc, Zpz_sc00414.1.g00410.1.am.mk, Zpz_sc00416.1.g00030.1.am.mk, Zpz_sc00421.1.g00210.1.am.mkhc, Zpz_sc00424.1.g00150.1.sm.mk, Zpz_sc00427.1.g00040.1.am.mk, Zpz_sc00430.1.g00010.1.am.mk, Zpz_sc00431.1.g00160.1.am.mk, Zpz_sc00432.1.g00100.1.sm.mk,
Zpz_sc00433.1.g00090.1.sm.mkhc, Zpz_sc00436.1.g00200.1.am.mk, Zpz_sc00439.1.g00090.1.am.mk, Zpz_sc00441.1.g00090.1.am.mk, Zpz_sc00443.1.g00040.1.am.mkhc, Zpz_sc00446.1.g00090.1.sm.mkhc, Zpz_sc00447.1.g00080.1.sm.mkhc, Zpz_sc00452.1.g00170.1.sm.mkhc, Zpz_sc00453.1.g00050.1.am.mk, Zpz_sc00457.1.g00080.1.sm.mk, Zpz_sc00459.1.g00200.1.am.mk, Zpz_sc00459.1.g00250.1.sm.mk, Zpz_sc00466.1.g00120.1.sm.mk, Zpz_sc00467.1.g00050.1.am.mk, Zpz_sc00475.1.g00150.1.sm.mkhc, Zpz_sc00481.1.g00050.1.sm.mk, Zpz_sc00485.1.g00210.1.sm.mk, Zpz_sc00490.1.g00050.1.am.mk, Zpz_sc00490.1.g00060.1.sm.mk, Zpz_sc00490.1.g00070.1.am.mk, Zpz_sc00495.1.g00140.1.am.mk, Zpz_sc00497.1.g00110.1.am.mk, Zpz_sc00499.1.g00240.1.sm.mkhc, Zpz_sc00501.1.g00010.1.sm.mk, Zpz_sc00502.1.g00080.1.am.mk,
Zpz_sc00506.1.g00060.1.sm.mk, Zpz_sc00509.1.g00340.1.am.mk, Zpz_sc00510.1.g00060.1.am.mk, Zpz_sc00513.1.g00120.1.am.mk, Zpz_sc00516.1.g00040.1.am.mk, Zpz_sc00516.1.g00050.1.am.mkhc, Zpz_sc00520.1.g00010.1.am.mk, Zpz_sc00524.1.g00170.1.sm.mkhc, Zpz_sc00531.1.g00070.1.am.mk, Zpz_sc00532.1.g00260.1.sm.mk, Zpz_sc00532.1.g00270.1.sm.mk, Zpz_sc00532.1.g00280.1.sm.mkhc, Zpz_sc00533.1.g00080.1.am.mkhc, Zpz_sc00535.1.g00390.1.am.mk, Zpz_sc00536.1.g00010.1.sm.mk, Zpz_sc00540.1.g00070.1.am.mk, Zpz_sc00545.1.g00150.1.am.mkhc, Zpz_sc00545.1.g00160.1.am.mk, Zpz_sc00546.1.g00120.1.es.mkhc, Zpz_sc00547.1.g00210.1.am.mk, Zpz_sc00548.1.g00110.1.am.mk, Zpz_sc00551.1.g00090.1.am.mk, Zpz_sc00551.1.g00170.1.am.mk, Zpz_sc00553.1.g00080.1.sm.mk, Zpz_sc00554.1.g00250.1.am.mk,
Zpz_sc00554.1.g00270.1.am.mk, Zpz_sc00555.1.g00180.1.sm.mkhc, Zpz_sc00555.1.g00190.1.am.mk, Zpz_sc00556.1.g00240.1.sm.mkhc, Zpz_sc00557.1.g00130.1.sm.mk, Zpz_sc00559.1.g00110.1.sm.mk, Zpz_sc00563.1.g00340.1.am.mkhc, Zpz_sc00567.1.g00080.1.am.mk, Zpz_sc00568.1.g00100.1.sm.mkhc, Zpz_sc00574.1.g00030.1.sm.mk, Zpz_sc00577.1.g00020.1.am.mkhc, Zpz_sc00579.1.g00020.1.sm.mkhc, Zpz_sc00581.1.g00070.1.sm.mk, Zpz_sc00581.1.g00150.1.sm.mk, Zpz_sc00584.1.g00170.1.am.mk, Zpz_sc00586.1.g00150.1.am.mkhc, Zpz_sc00588.1.g00360.1.am.mk, Zpz_sc00588.1.g00400.1.sm.mk, Zpz_sc00588.1.g00410.1.sm.mk, Zpz_sc00594.1.g00060.1.am.mk, Zpz_sc00595.1.g00300.1.sm.mkhc, Zpz_sc00596.1.g00280.1.sm.mk, Zpz_sc00598.1.g00040.1.am.mk, Zpz_sc00604.1.g00130.1.am.mk, Zpz_sc00606.1.g00150.1.am.mkhc,
Zpz_sc00606.1.g00360.1.am.mk, Zpz_sc00616.1.g00120.1.sm.mk, Zpz_sc00618.1.g00020.1.am.mk, Zpz_sc00621.1.g00120.1.am.mk, Zpz_sc00621.1.g00130.1.am.mk, Zpz_sc00624.1.g00120.1.sm.mk, Zpz_sc00626.1.g00100.1.sm.mk, Zpz_sc00630.1.g00170.1.sm.mk, Zpz_sc00631.1.g00050.1.am.mk, Zpz_sc00635.1.g00020.1.sm.mk, Zpz_sc00636.1.g00360.1.sm.mkhc, Zpz_sc00642.1.g00050.1.sm.mk, Zpz_sc00643.1.g00160.1.sm.mk, Zpz_sc00647.1.g00090.1.am.mk, Zpz_sc00647.1.g00100.1.sm.mk, Zpz_sc00650.1.g00150.1.sm.mkhc, Zpz_sc00657.1.g00170.1.am.mk, Zpz_sc00657.1.g00190.1.am.mk, Zpz_sc00659.1.g00120.1.sm.mk, Zpz_sc00661.1.g00360.1.sm.mkhc, Zpz_sc00663.1.g00010.1.am.mk, Zpz_sc00665.1.g00120.1.am.mk, Zpz_sc00666.1.g00060.1.sm.mk, Zpz_sc00666.1.g00170.1.am.mk, Zpz_sc00668.1.g00180.1.sm.mk,
Zpz_sc00668.1.g00190.1.am.mk, Zpz_sc00675.1.g00020.1.am.mk, Zpz_sc00680.1.g00170.1.sm.mkhc, Zpz_sc00682.1.g00160.1.am.mk, Zpz_sc00683.1.g00030.1.sm.mk, Zpz_sc00683.1.g00060.1.am.mk, Zpz_sc00683.1.g00070.1.am.mk, Zpz_sc00687.1.g00040.1.am.mkhc, Zpz_sc00688.1.g00020.1.am.mk, Zpz_sc00691.1.g00030.1.sm.mk, Zpz_sc00693.1.g00120.1.am.mk, Zpz_sc00693.1.g00130.1.sm.mk, Zpz_sc00695.1.g00240.1.am.mk, Zpz_sc00695.1.g00250.1.am.mk, Zpz_sc00695.1.g00300.1.am.mk, Zpz_sc00695.1.g00310.1.sm.mk, Zpz_sc00703.1.g00200.1.am.mk, Zpz_sc00706.1.g00170.1.am.mkhc, Zpz_sc00707.1.g00270.1.am.mk, Zpz_sc00717.1.g00080.1.sm.mkhc, Zpz_sc00721.1.g00160.1.sm.mk, Zpz_sc00722.1.g00070.1.am.mk, Zpz_sc00724.1.g00070.1.am.mk, Zpz_sc00725.1.g00140.1.am.mk, Zpz_sc00726.1.g00040.1.am.mk,
Zpz_sc00730.1.g00020.1.am.mk, Zpz_sc00731.1.g00030.1.am.mk, Zpz_sc00733.1.g00070.1.am.mkhc, Zpz_sc00733.1.g00090.1.am.mk, Zpz_sc00733.1.g00100.1.sm.mkhc, Zpz_sc00738.1.g00020.1.sm.mkhc, Zpz_sc00742.1.g00080.1.sm.mk, Zpz_sc00744.1.g00090.1.am.mk, Zpz_sc00746.1.g00090.1.sm.mk, Zpz_sc00746.1.g00130.1.sm.mkhc, Zpz_sc00746.1.g00140.1.am.mk, Zpz_sc00759.1.g00020.1.sm.mk, Zpz_sc00760.1.g00120.1.am.mk, Zpz_sc00765.1.g00100.1.am.mk, Zpz_sc00766.1.g00010.1.sm.mkhc, Zpz_sc00771.1.g00030.1.am.mk, Zpz_sc00771.1.g00120.1.sm.mk, Zpz_sc00771.1.g00180.1.am.mk, Zpz_sc00773.1.g00130.1.sm.mkhc, Zpz_sc00774.1.g00210.1.am.mk, Zpz_sc00779.1.g00240.1.es.mkhc, Zpz_sc00783.1.g00180.1.am.mk, Zpz_sc00785.1.g00130.1.am.mk, Zpz_sc00787.1.g00080.1.sm.mkhc, Zpz_sc00792.1.g00080.1.am.mk,
Zpz_sc00795.1.g00040.1.am.mk, Zpz_sc00795.1.g00050.1.am.mk, Zpz_sc00798.1.g00280.1.sm.mk, Zpz_sc00804.1.g00140.1.am.mk, Zpz_sc00809.1.g00100.1.sm.mk, Zpz_sc00811.1.g00350.1.sm.mkhc, Zpz_sc00812.1.g00130.1.am.mk, Zpz_sc00812.1.g00140.1.am.mk, Zpz_sc00814.1.g00070.1.sm.mkhc, Zpz_sc00816.1.g00150.1.am.mk, Zpz_sc00816.1.g00160.1.am.mk, Zpz_sc00816.1.g00220.1.sm.mk, Zpz_sc00817.1.g00110.1.sm.mk, Zpz_sc00821.1.g00060.1.am.mkhc, Zpz_sc00822.1.g00020.1.sm.mk, Zpz_sc00823.1.g00170.1.am.mk, Zpz_sc00832.1.g00020.1.am.mk, Zpz_sc00833.1.g00140.1.sm.mk, Zpz_sc00840.1.g00100.1.am.mk, Zpz_sc00845.1.g00210.1.am.mk, Zpz_sc00850.1.g00050.1.am.mk, Zpz_sc00856.1.g00010.1.am.mk, Zpz_sc00859.1.g00010.1.am.mk, Zpz_sc00862.1.g00040.1.am.mk, Zpz_sc00863.1.g00120.1.am.mk
